pyridine nucleotide cycling (plants) in Desmarestia herbacea
Subsystem of 16bestgem Desmarestia herbacea MALE, a genome-scale metabolic model of Desmarestia herbacea. It holds 4 reactions and 12 genes.

reaction | equation | compartment | EC | gene rule | PMID
NICOTINATEPRIBOSYLTRANS-RXN: Nicotinate D-ribonucleotide:pyrophosphate phosphoribosyltransferase | nicotinate + 5-phospho-α-D-ribose 1-diphosphate + ATP + H2O => β-nicotinate D-ribonucleotide + diphosphate + ADP + phosphate | cytosol | - | D_herbacea_M_contig78_14786_1 | -
NICONUCADENYLYLTRAN-RXN: nicotinate-nucleotide adenylyltransferase | β-nicotinate D-ribonucleotide + ATP + H+ => nicotinate adenine dinucleotide + diphosphate | cytosol | - | (D_herbacea_M_contig82_15181_1) or (D_herbacea_M_contig97_16103_1) | -
NAD-SYNTH-GLN-RXN: Deamido-NAD+:L-glutamine amido-ligase (AMP-forming) | ATP + nicotinate adenine dinucleotide + L-glutamine + H2O => H+ + L-glutamate + AMP + diphosphate + NAD+ | cytosol | - | D_herbacea_M_contig290_7879_1 | -
RXN-5841: Nicotinamide ribonucleotide phosphohydrolase | β-nicotinamide D-ribonucleotide + H2O => 1-(β-D ribofuranosyl)nicotinamide + phosphate | cytosol | - | (D_herbacea_M_contig522_12277_1) or (D_herbacea_M_contig13_1936_1) or (D_herbacea_M_contig18_4167_1) or (D_herbacea_M_contig22_5831_1 and D_herbacea_M_contig282_7694_1) or (D_herbacea_M_contig59_13131_1) or (D_herbacea_M_contig223_5999_1) or (D_herbacea_M_contig52_12254_1) | -

Genes: D_herbacea_M_contig290_7879_1, D_herbacea_M_contig82_15181_1, D_herbacea_M_contig97_16103_1, D_herbacea_M_contig78_14786_1, D_herbacea_M_contig522_12277_1, D_herbacea_M_contig13_1936_1, D_herbacea_M_contig18_4167_1, D_herbacea_M_contig22_5831_1, D_herbacea_M_contig282_7694_1, D_herbacea_M_contig59_13131_1, D_herbacea_M_contig223_5999_1, D_herbacea_M_contig52_12254_1